Organism: Zea mays
Source: MapMan bin assignment (PLAZA 5.0)

Genes assigned to this bin (13):
- LOC100191813 (uncharacterized LOC100191813)
- LOC100193170 (uncharacterized LOC100193170)
- LOC100216975 (uncharacterized LOC100216975)
- LOC100272295 (DeSI-like protein)
- LOC100276728 (uncharacterized LOC100276728)
- LOC100278715 (DeSI-like protein)
- LOC100282449 (EREBP-4 like protein)
- LOC100283076 (EREBP-4 like protein)
- LOC100283457 (uncharacterized LOC100283457)
- LOC100285913 (EREBP-4 like protein)
- LOC103626173 (desumoylating isopeptidase 1)
- LOC103638177 (DeSI-like protein)
- Zm00001eb374810

MapMan bin: Protein homeostasis > proteolysis > cysteine-type peptidase activities > C97-class peptidase (PPPDE)
Identifier: 19.4.1.7
Parent bin: Protein homeostasis > proteolysis > cysteine-type peptidase activities
